Organism: Ignavigranum ruoffiae. Proteins placed by automatic annotation (unreviewed entries).

Member: 3-hydroxyacyl-CoA dehydrogenase (EC 1.1.1.35). Genes: SAMN04488558_10566 (A0A1H9D9I2)
  a (3S)-3-hydroxyacyl-CoA + NAD(+) = a 3-oxoacyl-CoA + NADH + H(+) [RHEA:22432]

Pathway: fatty acid beta-oxidation (lipid metabolism) in Ignavigranum ruoffiae.
